Carbohydrate-active enzymes of one genome, by CAZy family (locus or protein name [GenBank protein]).
Glycoside Hydrolases (GH) in 25 proteins; GlycosylTransferases (GT) in 15 proteins; Polysaccharide Lyases (PL) in 6 proteins; Carbohydrate Esterases (CE) in 2 proteins; Carbohydrate-Binding Modules (CBM) in 3 proteins

GH1 (4): NCTC5163_00499 (Bgla_1) [SQE55620.1]; NCTC5163_01193 (Bgla_2) [SQE56965.1]; NCTC5163_01763 (LacG) [SQE57798.1]; NCTC5163_01430 (GmuD) [SQE57487.1]
GH2 (1): NCTC5163_01422 (LacZ) [SQE57469.1]
GH13 (2): NCTC5163_01904 (DexS) [SQE57933.1]; NCTC5163_01805 (DexB) [SQE57838.1]
GH18 (1): NCTC5163_01672 (EndoS) [SQE57714.1]
GH23 (1): NCTC5163_00914 [SQE56305.1]
GH25 (1): NCTC5163_00519 (Amid_1) [SQE55657.1]
GH32 (1): NCTC5163_01674 (ScrB) [SQE57716.1]
GH38 (1): NCTC5163_01434 (MngB) [SQE57491.1]
GH73 (6): NCTC5163_01449 [SQE57506.1]; NCTC5163_01109 (Lytg_2) [SQE56755.1]; NCTC5163_01639 (Amid_2) [SQE57681.1]; NCTC5163_00685 (Mur1.2) [SQE55900.1]; NCTC5163_00684 [SQE55898.1]; NCTC5163_01040 (Lytg_1) [SQE56615.1]
GH77 (1): NCTC5163_01169 (MalQ) [SQE56910.1]
GH84 (1): NCTC5163_01431 (HyL) [SQE57488.1]
GH88 (1): NCTC5163_00540 (UgL) [SQE55698.1]
GH125 (1): NCTC5163_01433 [SQE57490.1]
GH170 (1): NCTC5163_01192 [SQE56963.1]
GHnc (1): NCTC5163_01984 (IsaA) [SQE58013.1]
GT2 (5): NCTC5163_00630 [SQE55811.1]; NCTC5163_01992 (HasA) [SQE58021.1]; NCTC5163_00436 (YfdH) [SQE55501.1]; NCTC5163_00627 (HyaD) [SQE55808.1]; NCTC5163_00624 (RgpbC) [SQE55805.1]
GT4 (3): NCTC5163_00441 [SQE55511.1]; NCTC5163_00442 (YwaG) [SQE55513.1]; NCTC5163_00623 (RgpaC) [SQE55804.1]
GT28 (1): NCTC5163_01369 (MurG) [SQE57337.1]
GT35 (1): NCTC5163_01168 (GlgP) [SQE56908.1]
GT51 (3): NCTC5163_01876 (PonA) [SQE57907.1]; NCTC5163_01542 (Pbp1A) [SQE57587.1]; NCTC5163_00129 (PbpD) [SQE54679.1]
GT81 (1): NCTC5163_00470 [SQE55564.1]
GT119 (1): NCTC5163_00525 (FtsW) [SQE55669.1]
PL8 (1): NCTC5163_00832 (HylA) [SQE56159.1]
PL12 (1): NCTC5163_00536 [SQE55689.1]
PL16 (4): NCTC5163_00807 [SQE56134.1]; NCTC5163_01047 [SQE56631.1]; NCTC5163_01287 [SQE57170.1]; NCTC5163_01116 [SQE56772.1]
CE4 (1): NCTC5163_01230 (DeadD) [SQE57051.1]
CE9 (1): NCTC5163_01578 (NagA) [SQE57622.1]
CBM41+CBM41+CBM48+GH13 (1): NCTC5163_01804 (PulA) [SQE57837.1]
CBM50 (1): NCTC5163_00403 [SQE55348.1]

This is Streptococcus pyogenes NCTC5163.